# Xanthomonas euvesicatoria XpT32

Carbohydrate-active enzymes of this genome, by CAZy family (locus or protein name [GenBank protein]).
Taxonomy ID: 456327
Lineage: cellular organisms; Bacteria; Pseudomonadati; Pseudomonadota; Gammaproteobacteria; Lysobacterales; Lysobacteraceae; Xanthomonas
Glycoside Hydrolases (GH) in 89 proteins; GlycosylTransferases (GT) in 44 proteins; Polysaccharide Lyases (PL) in 2 proteins; Carbohydrate Esterases (CE) in 7 proteins; Carbohydrate-Binding Modules (CBM) in 16 proteins

GH1 (1): R5576_18115 [WOP51930.1]
GH2 (3): R5576_06630 [WOP53559.1]; R5576_15025 (GalA) [WOP51400.1]; R5576_16035 [WOP51572.1]
GH3 (6): R5576_14285 [WOP54419.1]; R5576_06625 [WOP53558.1]; R5576_12440 [WOP50962.1]; R5576_18770 [WOP52042.1]; R5576_14895 (NagZ) [WOP51377.1]; R5576_20460 [WOP52322.1]
GH5 (5): R5576_00155 [WOP52472.1]; R5576_12420 [WOP50958.1]; R5576_01635 [WOP52725.1]; R5576_00145 [WOP52470.1]; R5576_00160 [WOP52473.1]
GH5+CBM2 (1): R5576_03045 [WOP52959.1]
GH8 (1): R5576_17025 (BcsZ) [WOP51741.1]
GH9 (1): R5576_09140 [WOP53980.1]
GH10 (3): R5576_20570 [WOP52340.1]; R5576_20560 [WOP52338.1]; R5576_20545 [WOP52336.1]
GH12 (1): R5576_16990 [WOP51734.1]
GH13 (7): R5576_08715 [WOP53909.1]; R5576_03940 [WOP53107.1]; R5576_08750 [WOP54349.1]; R5576_00670 (TreS) [WOP52562.1]; R5576_02085 (TreY) [WOP52802.1]; R5576_16885 [WOP51717.1]; R5576_00665 [WOP52561.1]
GH15 (3): R5576_05970 [WOP53450.1]; R5576_19670 [WOP52194.1]; R5576_15890 [WOP51552.1]
GH18 (1): R5576_06640 [WOP53561.1]
GH19 (1): R5576_02280 [WOP52836.1]
GH20 (1): R5576_06635 [WOP53560.1]
GH23 (1): R5576_09445 [WOP54034.1]
GH23+CBM50 (2): R5576_08225 [WOP53832.1]; R5576_05165 [WOP53313.1]
GH28 (1): R5576_03300 [WOP53003.1]
GH29 (2): R5576_06645 [WOP53562.1]; R5576_15035 [WOP54428.1]
GH30 (2): R5576_04525 [WOP53212.1]; R5576_15895 [WOP54435.1]
GH31 (1): R5576_12535 [WOP50978.1]
GH35 (3): R5576_12540 (GalD) [WOP54393.1]; R5576_06610 [WOP53556.1]; R5576_09035 [WOP54354.1]
GH37 (1): R5576_03005 (TreA) [WOP52954.1]
GH39 (1): R5576_19570 [WOP52174.1]
GH43 (2): R5576_09065 [WOP53968.1]; R5576_20595 [WOP52345.1]
GH43+CBM91 (4): R5576_20455 [WOP54487.1]; R5576_15355 [WOP51457.1]; R5576_00720 [WOP52570.1]; R5576_20205 [WOP52281.1]
GH51 (1): R5576_15305 [WOP51448.1]
GH53 (1): R5576_15020 [WOP51399.1]
GH67 (1): R5576_20440 [WOP54486.1]
GH73 (1): R5576_11530 [WOP50809.1]
GH74 (1): R5576_12550 [WOP50980.1]
GH77 (1): R5576_02080 [WOP52801.1]
GH92 (4): R5576_06615 [WOP53557.1]; R5576_16780 [WOP51696.1]; R5576_15880 [WOP51550.1]; R5576_21140 [WOP52427.1]
GH94 (1): R5576_20270 [WOP52292.1]
GH95 (1): R5576_09925 [WOP54120.1]
GH97 (2): R5576_08735 [WOP53912.1]; R5576_16040 [WOP51573.1]
GH98+CBM35 (1): R5576_04040 [WOP53124.1]
GH103 (2): R5576_22620 [WOP54801.1]; R5576_20765 [WOP52372.1]
GH108 (1): R5576_13410 [WOP51125.1]
GH113 (1): R5576_17055 [WOP51746.1]
GH121 (1): R5576_09060 [WOP53967.1]
GH125 (1): R5576_06620 [WOP54319.1]
GH144 (1): R5576_10080 [WOP54148.1]
GH158 (1): R5576_03915 [WOP53102.1]
GH186 (1): R5576_20705 [WOP52365.1]
GHnc (6): R5576_08605 [WOP54345.1]; R5576_22745 [WOP54805.1]; R5576_17590 [WOP51839.1]; R5576_02020 [WOP52790.1]; R5576_05475 (MltG) [WOP53366.1]; R5576_03310 [WOP53004.1]
GT1 (2): R5576_08900 [WOP53942.1]; R5576_19030 [WOP52082.1]
GT2 (13): R5576_06770 [WOP53583.1]; R5576_08890 [WOP53940.1]; R5576_03065 (MdoH) [WOP54286.1]; R5576_17035 (BcsA) [WOP51742.1]; R5576_17435 [WOP51810.1]; R5576_17975 [WOP51910.1]; R5576_17075 [WOP51748.1]; R5576_18440 [WOP51984.1]; R5576_18970 [WOP52072.1]; R5576_10795 [WOP50685.1]; R5576_12940 [WOP51048.1]; R5576_19700 [WOP52199.1]; R5576_17440 [WOP51811.1]
GT2+GT2 (1): R5576_11645 [WOP54383.1]
GT2+GTnc (1): R5576_06460 [WOP53532.1]
GT4 (5): R5576_08835 [WOP53929.1]; R5576_12905 [WOP51042.1]; R5576_16770 [WOP51694.1]; R5576_12910 [WOP51043.1]; R5576_18105 [WOP51929.1]
GT5 (1): R5576_02065 (GlgA) [WOP52799.1]
GT9 (1): R5576_05205 [WOP53318.1]
GT19 (1): R5576_14500 (LpxB) [WOP51310.1]
GT20 (1): R5576_05965 (OtsA) [WOP53449.1]
GT25 (1): R5576_00975 [WOP52619.1]
GT26 (1): R5576_08860 [WOP53934.1]
GT28 (1): R5576_03850 (MurG) [WOP53091.1]
GT30 (1): R5576_16755 (WaaA) [WOP51691.1]
GT32 (1): R5576_09165 [WOP53985.1]
GT41 (1): R5576_04570 [WOP53221.1]
GT51 (4): R5576_06465 (MrcB) [WOP53533.1]; R5576_06765 (MtgA) [WOP53582.1]; R5576_16370 [WOP54441.1]; R5576_05560 (PbpC) [WOP53380.1]
GT70 (1): R5576_08850 [WOP53932.1]
GT94 (1): R5576_08840 [WOP53930.1]
GT119 (2): R5576_03290 (RodA) [WOP53001.1]; R5576_03845 (FtsW) [WOP53090.1]
GT121 (2): R5576_16765 [WOP51693.1]; R5576_18445 [WOP51985.1]
GTnc (1): R5576_03630 [WOP53052.1]
PL4 (1): R5576_16985 [WOP51733.1]
PL9 (1): R5576_22595 [WOP54796.1]
CE4 (1): R5576_01390 (PuuE) [WOP52690.1]
CE8 (1): R5576_09785 [WOP54094.1]
CE9 (1): R5576_03550 (NagA) [WOP53039.1]
CE11 (1): R5576_03880 (LpxC) [WOP53096.1]
CE12 (1): R5576_00745 [WOP52575.1]
CE20 (2): R5576_20445 [WOP52320.1]; R5576_12545 [WOP50979.1]
CBM13+CBM13 (1): R5576_06245 [WOP53497.1]
CBM48+GH13 (4): R5576_05800 (GlgX) [WOP53420.1]; R5576_02095 (GlgX) [WOP52804.1]; R5576_02075 (TreZ) [WOP52800.1]; R5576_00675 (GlgB) [WOP52563.1]
CBM50 (3): R5576_18470 [WOP51990.1]; R5576_18650 [WOP52024.1]; R5576_12760 [WOP51015.1]